Hopanoid biosynthesis in Roseospira visakhapatnamensis

Class: Secondary metabolite biosynthesis. Proteins placed by automatic annotation (unreviewed entries).

Other members. Genes: GGD89_000734 (A0A7W6RAW1)
